AGORA2 Staphylococcus lugdunensis ACS 027 V Sch2: genome-scale metabolic model of Staphylococcus lugdunensis ACS 027 V Sch2 (version 2.01)
AGORA2 reconstructs the metabolism of human-associated microbes: drafts from KBase/ModelSEED refined with the DEMETER pipeline (Heinken et al. 2023, PMID 36658342).

The model has 1647 reactions, 1562 metabolites and 1176 genes. Metabolites by compartment: cytosol 1406, extracellular space 156.

Subsystems (reactions, genes):
- Exchange/demand reaction: 172, 124
- Glycerophospholipid metabolism: 171, 51
- Transport, extracellular: 163, 149
- Fatty acid synthesis: 111, 14
- Cell wall biosynthesis: 83, 48
- Nucleotide interconversion: 69, 52
- Valine, leucine, and isoleucine metabolism: 37, 33
- Glycolysis/gluconeogenesis: 36, 61
- Xenobiotics metabolism: 34, 29
- Arginine and proline metabolism: 33, 49
- Folate metabolism: 29, 31
- Pyruvate metabolism: 28, 42
- Methionine and cysteine metabolism: 27, 33
- Fatty acid oxidation: 23, 17
- Glycine, serine, alanine, and threonine metabolism: 23, 31
- Pyrimidine synthesis: 23, 15
- Pentose phosphate pathway: 23, 31
- Citric acid cycle: 21, 28
- Ubiquinone and other terpenoid-quinone biosynthesis: 20, 11
- Aminosugar metabolism: 19, 34
- Peptide metabolism: 18, 3
- Thiamine metabolism: 17, 28
- Reactions with no subsystem: 17, 26
- Fructose and mannose metabolism: 15, 27
- Flavonoid, isoflavonoid, and polyphenol metabolism: 15, 15
- Starch and sucrose metabolism: 15, 10
- Lysine metabolism: 13, 17
- Pyrimidine catabolism: 13, 14
- Miscellaneous: 13, 27
- Tryptophan metabolism: 13, 21
- Phenylalanine metabolism: 13, 16
- Propanoate metabolism: 12, 22
- Purine catabolism: 12, 13
- Glutamate metabolism: 12, 16
- NAD metabolism: 12, 12
- Pentose and glucuronate interconversions: 11, 18
- Purine synthesis: 11, 13
- Vitamin B2 metabolism: 11, 13
- CoA synthesis: 10, 11
- Galactose metabolism: 10, 16
- Vitamin B12 metabolism: 10, 6
- Alanine and aspartate metabolism: 10, 11
- Heme synthesis: 10, 10
- Glyoxylate and dicarboxylate metabolism: 9, 15
- Sulfur metabolism: 9, 20
- Glutathione metabolism: 8, 12
- Terpenoid backbone biosynthesis: 8, 9
- Tyrosine metabolism: 7, 12
- Vitamin B6 metabolism: 7, 9
- Beta-alanine metabolism: 7, 14
- Drug metabolism: 7, 4
- Biotin metabolism: 7, 9
- Squalene and cholesterol synthesis: 7, 15
- Butanoate metabolism: 6, 11
- Cholesterol metabolism: 6, 7
- Inositol phosphate metabolism: 6, 5
- Unassigned: 6, 8
- Nucleotide salvage pathway: 4, 6
- Phenylpropanoid biosynthesis: 4, 2
- Urea cycle: 4, 11
- Nucleotide sugar metabolism: 4, 9
- Bile acid metabolism: 4, 6
- Tetrahydrobiopterin metabolism: 4, 3
- Histidine metabolism: 4, 8
- O-glycan degradation: 4, 1
- Vitamin A metabolism: 4, 6
- Selenoamino acid metabolism: 4, 8
- Benzoate degradation: 3, 5
- Aminobenzoate degradation: 3, 5
- Geraniol degradation: 3, 6
- Sphingolipid metabolism: 3, 3
- Bile acid synthesis: 3, 5
- Fatty acid biosynthesis: 3, 2
- Naphthalene degradation: 3, 1
- ROS detoxification: 3, 9
- Polycyclic aromatic hydrocarbon degradation: 2, 1
- Zeatin biosynthesis: 2, 2
- D-Arginine and D-ornithine metabolism: 2, 1
- Toluene degradation: 2, 3
- Methane metabolism: 2, 2
- Plant polysaccharide degradation: 2, 2
- Steroid metabolism: 2, 3
- N-glycan degradation: 2, 1
- Ascorbate and aldarate metabolism: 2, 2
- Atrazine degradation: 2, 4
- C5-branched dibasic acid metabolism: 2, 4
- Oxidative phosphorylation: 2, 6
- Nicotine degradation: 2, 2
- tRNA Charging: 2, 3
- Taurine and hypotaurine metabolism: 2, 3
- Histone phosphorylation: 2, 4
- Limonene and pinene degradation: 2, 2
- Nitrogen metabolism: 2, 1
- Others: 2, 4
- Indole alkaloid biosynthesis: 1, 1
- Arachidonic acid metabolism: 1, 1
- Biosynthesis of siderophore group nonribosomal peptides: 1, 1
- Lipopolysaccharide biosynthesis: 1, 2
- Cyanoamino acid metabolism: 1, 4
- Lipoate metabolism: 1, 2
- Isoquinoline alkaloid biosynthesis: 1, 1